One subsystem of Gut microbiome atlas model msp_0095, a genome-scale metabolic model of unclassified Ruminococcaceae (metagenomic species pangenome msp_0095): 22 reactions.
The model file names no subsystems; reactions are grouped by the subsystem or pathway that their identifiers have in BiGG, VMH, KEGG or MetaCyc, so a group may be only a fragment of its pathway.

reaction | equation | compartment | EC | gene rule | PMID
5-Aminolevulinate hydro-lyase(adding 5-aminolevulinate and | 2 5-Aminolevulinate -> 2 H2O + H+ + Porphobilinogen | cytosol | 4.2.1.24 | - | -
Porphobilinogen ammonia-lyase (polymerizing) | H2O + 4 Porphobilinogen -> 4 NH3 + Hydroxymethylbilane | cytosol | 2.5.1.61, 4.3.1.8 | - | -
Hydroxymethylbilane hydro-lyase(cyclizing) | Hydroxymethylbilane <-> H2O + UroporphyrinogenIII | cytosol | 4.2.1.75 | - | -
S-Adenosyl-L-methionine:uroporphyrin-III C-methyltransferase | 2 S-Adenosyl-L-methionine + UroporphyrinogenIII <-> 2 S-Adenosyl-homocysteine + 2 H+ + Precorrin 2 | cytosol | 2.1.1.107 | - | -
Uroporphyrinogen-III carboxy-lyase | 4 H+ + UroporphyrinogenIII <-> 4 CO2 + CoproporphyrinogenIII | cytosol | 4.1.1.37 | - | -
Coproporphyrinogen:oxygen oxidoreductase(decarboxylating) | O2 + 2 H+ + CoproporphyrinogenIII -> 2 H2O + 2 CO2 + ProtoporphyrinogenIX | cytosol | 1.3.3.3 | - | -
Protoporphyrinogen-IX:oxygen oxidoreductase | 3 O2 + 2 ProtoporphyrinogenIX -> 6 H2O + 2 Protoporphyrin | cytosol | 1.3.3.4 | - | -
Protoporphyrin ferro-lyase | Protoporphyrin + Fe2+ -> Heme + 2 H+ | cytosol | 4.99.1.1 | - | -
coproporphyrinogen-III:S-adenosyl-L-methionine | 2 S-Adenosyl-L-methionine + CoproporphyrinogenIII <-> 2 CO2 + 2 L-Methionine + ProtoporphyrinogenIX + 2 5'-Deoxyadenosine | cytosol | 1.3.99.22 | - | -
(S)-4-Amino-5-oxopentanoate 4,5-aminomutase | 5-Aminolevulinate <-> L-Glutamate1-semialdehyde | cytosol | 5.4.3.8 | - | -
L-glutamate-semialdehyde: NADP+ | NADPH + H+ + L-Glutamyl-tRNA-Glu <-> NADP + L-Glutamate1-semialdehyde + tRNA-Glu | cytosol | 1.2.1.70 | - | -
L-Glutamate:tRNA(Glu) ligase (AMP-forming) | ATP + L-Glutamate + H+ + tRNA-Glu -> PPi + AMP + L-Glutamyl-tRNA-Glu | cytosol | 6.1.1.17, 6.1.1.24 | - | -
S-Adenosyl-L-methionine:uroporphyrin-III C-methyltransferase | 2 H+ + Siroheme -> Sirohydrochlorin + Fe2+ | cytosol | 4.99.1.4 | - | -
S-Adenosyl-L-methionine:uroporphyrin-III C-methyltransferase | NADH + H+ + Sirohydrochlorin -> NAD + Precorrin 2 | cytosol | 1.3.1.76, 2.1.1.107 | - | -
alpha-ribazole 5-phosphate phosphatase | H2O + alpha-Ribazole 5'-phosphate -> Phosphate + H+ + alpha-Ribazole | cytosol | 3.1.3.73 | - | -
Uroporphyrinogen I carboxy-lyase | 4 H+ + UroporphyrinogenI <-> 4 CO2 + CoproporphyrinogenI | cytosol | 4.1.1.37 | - | -
sirohydrochlorin cobalt-lyase | Cobalt-precorrin 2 -> 2 H+ + Co2+ + Sirohydrochlorin | cytosol | 4.99.1.3 | - | -
adenosylcobyric acid:(R)-1-aminopropan-2-ol ligase (ADP-forming) | ADP + Phosphate + H+ + Adenosyl cobinamide -> ATP + 1-Aminopropan-2-ol + Adenosylcobyric acid | cytosol | 6.3.1.10 | - | -
adenosylcobyric acid:(R)-1-aminopropan-2-yl phosphate ligase | ATP + (R)-1-Aminopropan-2-yl phosphate + Adenosylcobyric acid <-> ADP + Phosphate + 2 H+ + Adenosyl cobinamide phosphate | cytosol | 6.3.1.10 | - | -
cob(I)alamin adenosyltransferase | ATP + Cbl <-> Calomide + Triphosphate | cytosol | 2.5.1.17 | - | -
ATP:cob(I)yrinic acid-a,c-diamide Cobeta-adenosyltransferase | Triphosphate + Adenosyl cobyrinate diamide -> ATP + Cob(I)yrinate diamide | cytosol | 2.5.1.17 | - | -
ATP:cobinamide Cobeta-adenosyltransferase | Triphosphate + Adenosyl cobinamide -> ATP + Cobinamide | cytosol | 2.5.1.17 | - | -

Subsystem: Porphyrin and chlorophyll metabolism